Pyridoxal 5'-phosphate salvage in Aspergillus tanneri

Class: Cofactor metabolism. Proteins placed by automatic annotation (unreviewed entries).

Other members. Genes: EYZ11_000755 (A0A4S3JWI6)
